One subsystem of EMBL GEMs Acetobacterium dehalogenans DSM 11527, a genome-scale metabolic model of Acetobacterium dehalogenans DSM 11527: 7 reactions and 9 genes.
The model file names no subsystems; reactions are grouped by the subsystem or pathway that their identifiers have in BiGG, VMH, KEGG or MetaCyc, so a group may be only a fragment of its pathway.

- 2 Fe3+ [extracellular space] + Ubiquinol [cytosol] -> 2 Fe2+ [extracellular space] + 2 H+ [extracellular space] + Ubiquinone [cytosol]. Quinon:iron(III) oxidoreductase, no gene assigned.
- 3 H+ [cytosol] + NADH [cytosol] + Ubiquinone [cytosol] -> NAD+ [cytosol] + 2 H+ [extracellular space] + Ubiquinol [cytosol]. NADH dehydrogenase, encoded by WP_026393350.1 or WP_026393352.1 or WP_026393504.1.
- FADH2 + Ubiquinone -> FAD + Ubiquinol in the cytosol. Succinate dehydrogenase cytochrome b, encoded by WP_084505029.1.
- 3 H+ + NADH + Ferredoxin (reduced form 4:2) -> 2 H2 + NAD+ + Ferredoxin (oxidized form 4:2) in the cytosol. Ferredoxin NADH linked hydrogenase, encoded by WP_026393352.1 and WP_026393504.1 and WP_026393505.1.
- 2 H2 + NADP+ + Ferredoxin (oxidized form 4:2) <-> 3 H+ + NADPH + Ferredoxin (reduced form 4:2) in the cytosol. Ferredoxin NADPH linked hydrogenase, encoded by WP_026393352.1 and WP_026393504.1 and WP_026393505.1.
- NADH + 2 Rubredoxin oxidized -> H+ + NAD+ + 2 Rubredoxin reduced in the cytosol. Rubredoxin oxidoreductase, encoded by (WP_051355582.1 and WP_051355607.1) or (WP_051355582.1 and WP_084504968.1).
- 4 H+ + O2 + 4 Rubredoxin reduced -> 2 H2O + 4 Rubredoxin oxidized in the cytosol. Rubredoxin oxygen reductase, encoded by (WP_026395427.1 and WP_051355607.1) or (WP_026395427.1 and WP_084504968.1).

Subsystem: Energy Metabolism